Purine nucleoside salvage in Puccinia sorghi

Class: Purine metabolism. Proteins placed by automatic annotation (unreviewed entries).

Other members. Genes: VP01_3403g2 (A0A0L6UYH1)
